Glycine, serine and threonine metabolism - Rathayibacter festucae
KEGG pathway rfs00260
Organism: Rathayibacter festucae (Prokaryotes > Bacteria > Actinomycetota > Rathayibacter)
The steps and any description are KEGG's general ones. This genome's genes are matched to them by orthology.
Class: Metabolism > Amino acid metabolism

[Threonine biosynthesis, aspartate => homoserine => threonine (module M00018, complete in this genome)]
Step 1: L-Aspartate => 4-Phospho-L-aspartate. ATP + L-Aspartate <=> ADP + 4-Phospho-L-aspartate (R00480, EC 2.7.2.4). Catalysed by aspartate kinase: C1I64_11480.
Step 2: 4-Phospho-L-aspartate => L-Aspartate 4-semialdehyde. L-Aspartate 4-semialdehyde + Orthophosphate + NADP+ <=> 4-Phospho-L-aspartate + NADPH + H+ (R02291, EC 1.2.1.11). Catalysed by aspartate-semialdehyde dehydrogenase: C1I64_11475.
Step 3: L-Aspartate 4-semialdehyde <=> L-Homoserine. L-Homoserine + NAD+ <=> L-Aspartate 4-semialdehyde + NADH + H+ (R01773, EC 1.1.1.3). Catalysed by homoserine dehydrogenase: C1I64_03190. Alternatively: L-Homoserine + NADP+ <=> L-Aspartate 4-semialdehyde + NADPH + H+ (R01775, EC 1.1.1.3). Catalysed by homoserine dehydrogenase: C1I64_03190.
Step 4: L-Homoserine => O-Phospho-L-homoserine. ATP + L-Homoserine <=> ADP + O-Phospho-L-homoserine (R01771, EC 2.7.1.39). Catalysed by homoserine kinase: C1I64_03200.
Step 5: O-Phospho-L-homoserine => L-Threonine. O-Phospho-L-homoserine + H2O <=> L-Threonine + Orthophosphate (R01466, EC 4.2.3.1). Catalysed by threonine synthase: C1I64_03195.

[Serine biosynthesis, glycerate-3P => serine (module M00020, complete in this genome)]
Step 1: 3-Phospho-D-glycerate <=> 3-Phosphonooxypyruvate. 3-Phospho-D-glycerate + NAD+ <=> 3-Phosphonooxypyruvate + NADH + H+ (R01513, EC 1.1.1.95). Catalysed by D-3-phosphoglycerate dehydrogenase / 2-oxoglutarate reductase: C1I64_10320.
Step 2: 3-Phosphonooxypyruvate <=> O-Phospho-L-serine. O-Phospho-L-serine + 2-Oxoglutarate <=> 3-Phosphonooxypyruvate + L-Glutamate (R04173, EC 2.6.1.52). Catalysed by phosphoserine aminotransferase: C1I64_01620.
Step 3: O-Phospho-L-serine => L-Serine. O-Phospho-L-serine + H2O <=> L-Serine + Orthophosphate (R00582, EC 3.1.3.3). Catalysed by phosphoserine phosphatase: serB (C1I64_07980).

[Glycine cleavage system (module M00621, complete in this genome)]
Step 1: Glycine + Lipoylprotein <=> [Protein]-S8-aminomethyldihydrolipoyllysine + CO2 (R03425, EC 1.4.4.2). Catalysed by glycine cleavage system P protein (glycine dehydrogenase): gcvP (C1I64_03015).
Step 2: [Protein]-S8-aminomethyldihydrolipoyllysine + Tetrahydrofolate <=> Dihydrolipoylprotein + 5,10-Methylenetetrahydrofolate + Ammonia (R04125, EC 2.1.2.10). Catalysed by glycine cleavage system T protein (aminomethyltransferase): gcvT (C1I64_03005).
Step 3: Dihydrolipoylprotein => Lipoylprotein. Dihydrolipoylprotein + NAD+ <=> Lipoylprotein + NADH + H+ (R03815, EC 1.8.1.4). Catalysed by dihydrolipoyl dehydrogenase: lpdA (C1I64_05590), lpdA (C1I64_15755).
Step 4: From the substrate of step 2: Glycine + Tetrahydrofolate => Ammonia + 5,10-Methylenetetrahydrofolate. Glycine + Tetrahydrofolate + NAD+ <=> 5,10-Methylenetetrahydrofolate + Ammonia + CO2 + NADH + H+ (R01221, EC 1.4.1.27). Catalysed by glycine cleavage system P protein (glycine dehydrogenase): gcvP; dihydrolipoyl dehydrogenase: lpdA; glycine cleavage system T protein (aminomethyltransferase): gcvT; glycine cleavage system H protein: gcvH (C1I64_03010).

[Betaine degradation, bacteria, betaine => pyruvate (module M00975, partly present)]
Step 1: Betaine => N,N-Dimethylglycine. Reaction R13016. No gene is listed for this step.
Step 2: N,N-Dimethylglycine => Sarcosine. Reaction R01564 or R01565 or R13028. No gene is listed for this step.
Step 3: Sarcosine => Glycine. Sarcosine + H2O + Oxygen <=> Glycine + Formaldehyde + Hydrogen peroxide (R00610, EC 1.5.3.1). Catalysed by sarcosine oxidase: C1I64_13195.
Step 4: Glycine <=> L-Serine. 5,10-Methylenetetrahydrofolate + Glycine + H2O <=> Tetrahydrofolate + L-Serine (R00945, EC 2.1.2.1). Catalysed by glycine hydroxymethyltransferase: C1I64_01290.
Step 5: L-Serine => Pyruvate. L-Serine <=> Pyruvate + Ammonia (R00220, EC 4.3.1.17, 4.3.1.19). Catalysed by L-serine dehydratase: C1I64_11065; threonine dehydratase: C1I64_02810.

[Further reactions]
* L-Serine + L-Homocysteine => L-Cystathionine. L-Serine + L-Homocysteine <=> L-Cystathionine + H2O (R01290, EC 4.2.1.22). Catalysed by cystathionine beta-synthase: C1I64_11905.
* L-Threonine <=> Glycine. L-Threonine <=> Glycine + Acetaldehyde (R00751, EC 4.1.2.48). Catalysed by threonine aldolase: C1I64_15740.
* Aminoacetone => Methylglyoxal. Aminoacetone + H2O + Oxygen <=> Methylglyoxal + Ammonia + Hydrogen peroxide (R02529, EC 1.4.3.21). Catalysed by primary-amine oxidase: C1I64_11765, C1I64_17145.
* Glycine <=> L-Allothreonine. L-Allothreonine <=> Glycine + Acetaldehyde (R06171, EC 4.1.2.48). Catalysed by threonine aldolase: C1I64_15740.
* L-Threonine => 2-Oxobutanoate. L-Threonine <=> 2-Oxobutanoate + Ammonia (R00996, EC 4.3.1.19). Catalysed by threonine dehydratase: C1I64_02810.
* L-Serine => L-Cysteine. L-Serine + Hydrogen sulfide <=> L-Cysteine + H2O (R00891, EC 4.2.1.22). Catalysed by cystathionine beta-synthase: C1I64_11905.
* L-Serine => L-Tryptophan. L-Serine + Indoleglycerol phosphate <=> L-Tryptophan + D-Glyceraldehyde 3-phosphate + H2O (R02722, EC 4.2.1.20). Catalysed by tryptophan synthase alpha chain: C1I64_08285; tryptophan synthase beta chain: trpB (C1I64_08290).
* D-Glycerate => 2-Phospho-D-glycerate. D-Glycerate + ATP <=> 2-Phospho-D-glycerate + ADP (R08572, EC 2.7.1.165). Catalysed by glycerate 2-kinase: C1I64_11850.
* 2-Phospho-D-glycerate <=> 3-Phospho-D-glycerate (R01518, EC 5.4.2.11). Catalysed by 2,3-bisphosphoglycerate-dependent phosphoglycerate mutase: C1I64_01480; 2,3-bisphosphoglycerate-dependent phosphoglycerate mutase: C1I64_15555.

[Modules complete in this genome]
* Serine biosynthesis, glycerate-3P => serine (M00020)
* Threonine biosynthesis, aspartate => homoserine => threonine (M00018)
* Glycine cleavage system (M00621)
